A KEGG organism pathway
Organism: Flavihumibacter rivuli (Prokaryotes > Bacteria > Bacteroidota > Flavihumibacter)
Derived from the reference map by orthology, which does not show that the pathway is active here.
Only part of this genome's gene assignments is listed here.

## Reaction sequence 1 (genes listed for only part of it)
(1) L-Methionine => S-Adenosyl-L-methionine. Orthophosphate + Diphosphate + S-Adenosyl-L-methionine <=> ATP + L-Methionine + H2O (R00177, EC 2.5.1.6). Catalysed by S-adenosylmethionine synthetase: metK (KJS94_06285).
(2) S-Adenosyl-L-methionine => S-Adenosyl-L-homocysteine. Reaction R04858.
(3) S-Adenosyl-L-homocysteine => L-Homocysteine. S-Adenosyl-L-homocysteine + H2O <=> Adenosine + L-Homocysteine (R00192, EC 3.13.2.1). Catalysed by adenosylhomocysteinase: ahcY (KJS94_04110).
(4) L-Serine + L-Homocysteine => L-Cystathionine. L-Serine + L-Homocysteine <=> L-Cystathionine + H2O (R01290, EC 4.2.1.22). Catalysed by cystathionine beta-synthase: KJS94_00885.

## Reaction sequence 2 (genes listed for only part of it)
(1) Tetrahydrofolate <=> 5,10-Methylenetetrahydrofolate. 5,10-Methylenetetrahydrofolate + Glycine + H2O <=> Tetrahydrofolate + L-Serine (R00945, EC 2.1.2.1). Catalysed by glycine hydroxymethyltransferase: KJS94_18135.
(2) 5,10-Methylenetetrahydrofolate <=> 5,10-Methenyltetrahydrofolate. 5,10-Methylenetetrahydrofolate + NADP+ <=> 5,10-Methenyltetrahydrofolate + NADPH (R01220, EC 1.5.1.5). Catalysed by methylenetetrahydrofolate dehydrogenase (NADP+) / methenyltetrahydrofolate cyclohydrolase: folD (KJS94_01030).
(3) 5,10-Methenyltetrahydrofolate <=> 10-Formyltetrahydrofolate. 5,10-Methenyltetrahydrofolate + H2O <=> 10-Formyltetrahydrofolate + H+ (R01655, EC 3.5.4.9). Catalysed by methylenetetrahydrofolate dehydrogenase (NADP+) / methenyltetrahydrofolate cyclohydrolase: folD.
(4) 10-Formyltetrahydrofolate <=> Tetrahydrofolate. Reaction R00943.

## Further reactions
- 5-Methyltetrahydrofolate <=> Tetrahydrofolate. 5-Methyltetrahydrofolate + L-Homocysteine <=> Tetrahydrofolate + L-Methionine (R00946, EC 2.1.1.13). Catalysed by 5-methyltetrahydrofolate--homocysteine methyltransferase: metH (KJS94_11490).
- Tetrahydrofolate <=> 5,10-Methylenetetrahydrofolate. [Protein]-S8-aminomethyldihydrolipoyllysine + Tetrahydrofolate <=> Dihydrolipoylprotein + 5,10-Methylenetetrahydrofolate + Ammonia (R04125, EC 2.1.2.10). Catalysed by glycine cleavage system T protein (aminomethyltransferase): gcvT (KJS94_13705).
- 5,10-Methylenetetrahydrofolate => 5-Methyltetrahydrofolate. 5-Methyltetrahydrofolate + NAD+ <=> 5,10-Methylenetetrahydrofolate + NADH + H+ (R07168, EC 1.5.1.54). Catalysed by methylenetetrahydrofolate reductase (NADH): metF (KJS94_11955).
- 5,10-Methenyltetrahydrofolate => Folinic acid. Folinic acid <=> 5,10-Methenyltetrahydrofolate + H2O (R02300, EC 2.1.2.10). Catalysed by glycine cleavage system T protein (aminomethyltransferase): gcvT.
- 5,10-Methenyltetrahydrofolate => Tetrahydrofolate. 5'-Phosphoribosylglycinamide + 5,10-Methenyltetrahydrofolate + H2O <=> 5'-Phosphoribosyl-N-formylglycinamide + Tetrahydrofolate (R04326, EC 2.1.2.2). Catalysed by phosphoribosylglycinamide formyltransferase 1: purN (KJS94_12890).
- 10-Formyltetrahydrofolate => Tetrahydrofolate. 10-Formyltetrahydrofolate + H2O <=> Formate + Tetrahydrofolate (R00944, EC 3.5.1.10). Catalysed by formyltetrahydrofolate deformylase: purU (KJS94_11210).
- 10-Formyltetrahydrofolate <=> Tetrahydrofolate. 10-Formyltetrahydrofolate + 5'-Phosphoribosylglycinamide <=> Tetrahydrofolate + 5'-Phosphoribosyl-N-formylglycinamide (R04325, EC 2.1.2.2). Catalysed by phosphoribosylglycinamide formyltransferase 1: purN.
- 10-Formyltetrahydrofolate <=> Tetrahydrofolate. 10-Formyltetrahydrofolate + 1-(5'-Phosphoribosyl)-5-amino-4-imidazolecarboxamide <=> Tetrahydrofolate + 1-(5'-Phosphoribosyl)-5-formamido-4-imidazolecarboxamide (R04560, EC 2.1.2.3). Catalysed by phosphoribosylaminoimidazolecarboxamide formyltransferase / IMP cyclohydrolase: purH (KJS94_10850).

## Other genes on the map
- gcvP (KJS94_03845): aminomethyl-transferring glycine dehydrogenase [K00281; EC 1.4.4.2]
- lpdA (KJS94_07200): dihydrolipoyl dehydrogenase [K00382; EC 1.8.1.4]
- gcvH (KJS94_10605): glycine cleavage system protein GcvH [K02437]

Name of this pathway: One carbon pool by folate - Flavihumibacter rivuli
KEGG pathway flv00670
Class: Metabolism > Metabolism of cofactors and vitamins

## Modules complete in this genome
- Glycine cleavage system (M00621)
